Pathway: Glyoxylate and dicarboxylate metabolism - Treponema pallidum subsp. pallidum Nichols
KEGG pathway tpa00630
Organism: Treponema pallidum subsp. pallidum Nichols (Prokaryotes > Bacteria > Spirochaetota > Treponema)
Genes are placed on KEGG's reference pathway by orthology. The organism may not use every step.
Class: Metabolism > Carbohydrate metabolism

Reactions:
* 2-Phosphoglycolate => Glycolate. 2-Phosphoglycolate + H2O <=> Glycolate + Orthophosphate (R01334, EC 3.1.3.18). Catalysed by phosphoglycolate phosphatase: TP_0554.
* Glycine => L-Serine. 5,10-Methylenetetrahydrofolate + Glycine + H2O <=> Tetrahydrofolate + L-Serine (R00945, EC 2.1.2.1). Catalysed by glycine hydroxymethyltransferase: TP_0329.
* 4-Hydroxy-2-oxoglutarate <=> Pyruvate + Glyoxylate (R00470, EC 4.1.3.42). Catalysed by 2-dehydro-3-deoxyphosphogluconate aldolase / (4S)-4-hydroxy-2-oxoglutarate aldolase: TP_0568.
